# Carbon fixation pathways in prokaryotes - Acinetobacter radioresistens
KEGG pathway arj00720
Organism: Acinetobacter radioresistens (Prokaryotes > Bacteria > other Gammaproteobacteria > Acinetobacter)
Derived from the reference map by orthology, which does not show that the pathway is active here.
Only part of this genome's gene assignments is listed here.
Class: Metabolism > Energy metabolism

Phosphate acetyltransferase-acetate kinase pathway, acetyl-CoA => acetate (module M00579, complete in this genome)
1. Acetyl-CoA <=> Acetyl phosphate. Acetyl-CoA + Orthophosphate <=> CoA + Acetyl phosphate (R00230, EC 2.3.1.8). Catalysed by phosphate acetyltransferase: DOM24_02035.
2. Acetyl phosphate <=> Acetate. ATP + Acetate <=> ADP + Acetyl phosphate (R00315, EC 2.7.2.1). Catalysed by acetate kinase: DOM24_02040.

Reductive citrate cycle (Arnon-Buchanan cycle) (module M00173, partly present)
1. Acetyl-CoA => Pyruvate. Reaction R01196 or R10866.
2. Pyruvate => Phosphoenolpyruvate. ATP + Pyruvate + H2O <=> AMP + Phosphoenolpyruvate + Orthophosphate (R00199, EC 2.7.9.2). Catalysed by pyruvate, water dikinase: DOM24_05020.
3. Phosphoenolpyruvate => Oxaloacetate. Orthophosphate + Oxaloacetate <=> H2O + Phosphoenolpyruvate + CO2 (R00345, EC 4.1.1.31). Catalysed by phosphoenolpyruvate carboxylase: DOM24_14210.
4. Oxaloacetate => (S)-Malate. (S)-Malate + NAD+ <=> Oxaloacetate + NADH + H+ (R00342, EC 1.1.1.37). Catalysed by malate dehydrogenase: DOM24_12455.
5. (S)-Malate <=> Fumarate. (S)-Malate <=> Fumarate + H2O (R01082, EC 4.2.1.2). Catalysed by fumarate hydratase, class I: DOM24_02025; fumarate hydratase, class II: fumC (DOM24_06375).
6. Fumarate <=> Succinate. Quinone + Succinate <=> Hydroquinone + Fumarate (R02164, EC 1.3.5.1). Catalysed by succinate dehydrogenase flavoprotein subunit: DOM24_03480; succinate dehydrogenase iron-sulfur subunit: sdhB (DOM24_03485); succinate dehydrogenase cytochrome b subunit: sdhC (DOM24_03470); succinate dehydrogenase membrane anchor subunit: sdhD (DOM24_03475).
7. Succinate => Succinyl-CoA. ATP + Succinate + CoA <=> ADP + Orthophosphate + Succinyl-CoA (R00405, EC 6.2.1.5). Catalysed by succinyl-CoA synthetase alpha subunit: DOM24_03510; succinyl-CoA synthetase beta subunit: DOM24_03505.
8. Succinyl-CoA => 2-Oxoglutarate. Reaction R01197.
9. 2-Oxoglutarate => Isocitrate. Isocitrate + NADP+ <=> 2-Oxoglutarate + CO2 + NADPH + H+ (R00267, EC 1.1.1.42). Catalysed by isocitrate dehydrogenase: DOM24_04230, DOM24_04245.
10. Isocitrate => cis-Aconitate. Isocitrate <=> cis-Aconitate + H2O (R01900, EC 4.2.1.3). Catalysed by aconitate hydratase: acnA (DOM24_02355); aconitate hydratase 2 / 2-methylisocitrate dehydratase: DOM24_05150.
11. cis-Aconitate => Citrate. Citrate <=> cis-Aconitate + H2O (R01325, EC 4.2.1.3). Catalysed by aconitate hydratase: acnA; aconitate hydratase 2 / 2-methylisocitrate dehydratase: DOM24_05150.
12. Citrate => (3S)-Citryl-CoA. Reaction R01322.
13. (3S)-Citryl-CoA => Oxaloacetate + Acetyl-CoA. Reaction R00354.

Further reactions
Acetyl-CoA => Malonyl-CoA. ATP + Acetyl-CoA + HCO3- <=> ADP + Orthophosphate + Malonyl-CoA (R00742, EC 6.4.1.2). Catalysed by acetyl-CoA carboxylase, biotin carboxylase subunit: accC (DOM24_06030); acetyl-CoA carboxylase carboxyl transferase subunit alpha: DOM24_02600; acetyl-CoA carboxylase carboxyl transferase subunit beta: DOM24_12185; acetyl-CoA carboxylase biotin carboxyl carrier protein: accB (DOM24_06035).
Acetoacetyl-CoA => Acetyl-CoA. 2 Acetyl-CoA <=> CoA + Acetoacetyl-CoA (R00238, EC 2.3.1.9). Catalysed by acetyl-CoA C-acetyltransferase: DOM24_02805, DOM24_07805, DOM24_10470, DOM24_11560.
10-Formyltetrahydrofolate => 5,10-Methenyltetrahydrofolate. 5,10-Methenyltetrahydrofolate + H2O <=> 10-Formyltetrahydrofolate + H+ (R01655, EC 3.5.4.9). Catalysed by methylenetetrahydrofolate dehydrogenase (NADP+) / methenyltetrahydrofolate cyclohydrolase: folD (DOM24_03685).
5,10-Methenyltetrahydrofolate => 5,10-Methylenetetrahydrofolate. 5,10-Methylenetetrahydrofolate + NADP+ <=> 5,10-Methenyltetrahydrofolate + NADPH (R01220, EC 1.5.1.5). Catalysed by methylenetetrahydrofolate dehydrogenase (NADP+) / methenyltetrahydrofolate cyclohydrolase: folD.
5,10-Methylenetetrahydrofolate => 5-Methyltetrahydrofolate. 5-Methyltetrahydrofolate + NAD+ <=> 5,10-Methylenetetrahydrofolate + NADH + H+ (R07168, EC 1.5.1.54). Catalysed by methylenetetrahydrofolate reductase (NADH): metF (DOM24_04195).
Acetate => Acetyl-CoA. ATP + Acetate + CoA <=> AMP + Diphosphate + Acetyl-CoA (R00235, EC 6.2.1.1). Catalysed by acetyl-CoA synthetase: DOM24_05090, DOM24_06750, acs (DOM24_13620).

Modules complete in this genome
Phosphate acetyltransferase-acetate kinase pathway, acetyl-CoA => acetate (M00579)
